Organism: Chlamydomonas reinhardtii
Source: MapMan bin assignment (MapMan 3, JGI v5.5)

Putative regulator (1):
- CHLRE_07g328600v5 (uncharacterized protein)

MapMan bin: protein > degradation > ubiquitin > E3 > unspecified;protein > degradation > ubiquitin;RNA > regulation of transcription
Parent bin: protein > degradation > ubiquitin > E3 > unspecified;protein > degradation > ubiquitin;RNA
Child terms with annotated genes: protein > degradation > ubiquitin > E3 > unspecified;protein > degradation > ubiquitin;RNA > regulation of transcription > putative transcription regulator (1)
